# Protein biosynthesis > ribosome biogenesis > small ribosomal subunit (SSU) > SSU proteome > component RPS11

Organism: Brassica rapa
Source: MapMan bin assignment (PLAZA 5.0)

Genes assigned to this bin (4):
BraA01t02416Z BraA02t09031Z BraA06t24967Z BraA09t36325Z

Identifier: 17.1.3.1.12
Parent bin: Protein biosynthesis > ribosome biogenesis > small ribosomal subunit (SSU) > SSU proteome
